Pathway: Chloroalkane and chloroalkene degradation - Natrinema pellirubrum
KEGG pathway npe00625
Organism: Natrinema pellirubrum (Prokaryotes > Archaea > Methanobacteriota > Natrinema)
Derived from the reference map by orthology, which does not show that the pathway is active here.
Class: Metabolism > Xenobiotics biodegradation and metabolism

Reactions
  1,2-Dichloroethane => 2-Chloroethanol. 1,2-Dichloroethane + H2O <=> 2-Chloroethanol + Hydrochloric acid (R05284, EC 3.8.1.5). Catalysed by haloalkane dehalogenase: Natpe_1548.
  2-Chloroethanol => Chloroacetaldehyde. 2-Chloroethanol + 2 Ferricytochrome c <=> Chloroacetaldehyde + 2 Ferrocytochrome c + 2 H+ (R05285, EC 1.1.2.8). Catalysed by alcohol dehydrogenase (cytochrome c): Natpe_1527, Natpe_2907.
  Chloroacetaldehyde => Chloroacetic acid. Chloroacetaldehyde + NAD+ + H2O <=> Chloroacetic acid + NADH + H+ (R05286, EC 1.2.1.3). Catalysed by aldehyde dehydrogenase (NAD+): Natpe_1565, Natpe_1760, Natpe_2488, Natpe_2879, Natpe_3585, Natpe_3590, Natpe_3620.
  Chloroacetic acid => Glycolate. Chloroacetic acid + H2O <=> Glycolate + Hydrochloric acid (R05287, EC 3.8.1.2). Catalysed by 2-haloacid dehalogenase: Natpe_0847.
  trans-1,3-Dichloropropene => trans-3-Chloro-2-propene-1-ol. trans-1,3-Dichloropropene + H2O <=> trans-3-Chloro-2-propene-1-ol + Hydrochloric acid (R05367, EC 3.8.1.5). Catalysed by haloalkane dehalogenase: Natpe_1548.
  trans-3-Chloro-2-propene-1-ol => trans-3-Chloroallyl aldehyde. trans-3-Chloro-2-propene-1-ol + NAD+ <=> trans-3-Chloroallyl aldehyde + NADH + H+ (R05233, EC 1.1.1.1). Catalysed by alcohol dehydrogenase: Natpe_1608, Natpe_3779.
  trans-3-Chloroallyl aldehyde => trans-3-Chloroacrylic acid. trans-3-Chloroallyl aldehyde + H2O <=> trans-3-Chloroacrylic acid + 2 H+ (R05237, EC 1.2.1.3). Catalysed by aldehyde dehydrogenase (NAD+): Natpe_1565, Natpe_1760, Natpe_2488, Natpe_2879, Natpe_3585, Natpe_3590, Natpe_3620.
  cis-1,3-Dichloropropene => cis-3-Chloro-2-propene-1-ol. cis-1,3-Dichloropropene + H2O <=> cis-3-Chloro-2-propene-1-ol + Hydrochloric acid (R05368, EC 3.8.1.5). Catalysed by haloalkane dehalogenase: Natpe_1548.
  cis-3-Chloro-2-propene-1-ol => cis-3-Chloroallyl aldehyde. cis-3-Chloro-2-propene-1-ol + NAD+ <=> cis-3-Chloroallyl aldehyde + NADH + H+ (R05234, EC 1.1.1.1). Catalysed by alcohol dehydrogenase: Natpe_1608, Natpe_3779.
  cis-3-Chloroallyl aldehyde => cis-3-Chloroacrylic acid. cis-3-Chloroallyl aldehyde + H2O <=> cis-3-Chloroacrylic acid + 2 H+ (R05238, EC 1.2.1.3). Catalysed by aldehyde dehydrogenase (NAD+): Natpe_1565, Natpe_1760, Natpe_2488, Natpe_2879, Natpe_3585, Natpe_3590, Natpe_3620.
